A KEGG organism pathway
Organism: Caenorhabditis briggsae (nematode) (Eukaryotes > Animals > other Ecdysozoa > Nematodes)
Projected from a reference pathway through KEGG orthologs, so not all of it need apply to this organism.

Interactions and regulation (reference wiring, genes placed by orthology)
- Key: -> activation, -| inhibition, => induced expression, =| repressed expression, --- binding, -+- dissociation, ..> indirect effect, -/- lost interaction, ... state change.
- Cbr-let-60/Cbr-ras-2/Cbr-ras-1 -> Cbr-pdk-1/CBG_15618 [PDPK1] (indirect effect)
- Cbr-pdk-1/CBG_15618 [PDPK1] -> CBG_00206 [AKT]/Cbr-akt-1 (phosphorylation)
- Cbr-mek-2 -> Cbr-mpk-1 (phosphorylation)
- the complex of CBG_13024 [C9ORF72] + CBG_16529 [SMCR8] -> Cbr-rab-39
- Cbr-rab-39 --- GDP
- Cbr-rab-39 --- GTP
- Cbr-rab-1 -> CBG_13024 [C9ORF72]
- CBG_13024 [C9ORF72] --- Cbr-unc-51/CBG_24636 [ULK2]; Cbr-atg-13; Cbr-atg-11
- Cbr-atg-13 --- Cbr-atg-11; CBG_10567 [ATG101]/CBG_10577 [ATG101]
- Cbr-atg-13 -> Cbr-epg-8; Cbr-epg-3
- Cbr-atg-11 -> Cbr-atg-16.2/Cbr-atg-16.1
- Cbr-epg-3 -> Cbr-bec-1
- Cbr-bec-1 -> Cbr-vps-34
- Cbr-vps-34 -> 1-Phosphatidyl-D-myo-inositol (phosphorylation)
- Cbr-epg-8 --- Cbr-bec-1
- Cbr-unc-51/CBG_24636 [ULK2] -> Cbr-atg-2; Cbr-atg-11; Cbr-atg-13; Cbr-bec-1; CBG_16529 [SMCR8] (phosphorylation)
- Cbr-unc-51/CBG_24636 [ULK2] -> Cbr-epg-8
- Cbr-unc-51/CBG_24636 [ULK2] --- CBG_10567 [ATG101]/CBG_10577 [ATG101]
- Cbr-atg-2 --- CBG_01467 [WIPI1_2]/Cbr-atg-18
- CBG_01467 [WIPI1_2]/Cbr-atg-18 -> Cbr-atg-16.2/Cbr-atg-16.1
- Cbr-hif-1 -> Cbr-dct-1 (indirect effect)
- Cbr-dct-1 -| Cbr-rheb-1
- Cbr-rheb-1 -> the complex of Cbr-daf-15 + Cbr-let-363 + CBG_03961 [MLST8]
- the complex of Cbr-daf-15 + Cbr-let-363 + CBG_03961 [MLST8] -> Cbr-ppfr-4; CBG_10201 [RPS6KB] group (CBG_10201 [RPS6KB], Cbr-rsks-1, CBG_16239 [RPS6KB], CBG_16302 [RPS6KB], CBG_24789 [RPS6KB])
- the complex of Cbr-daf-15 + Cbr-let-363 + CBG_03961 [MLST8] -| Cbr-unc-51/CBG_24636 [ULK2]; Cbr-atg-13 (phosphorylation)
- CBG_10201 [RPS6KB] group -| Cbr-ist-1 (indirect effect)
- Cbr-ist-1 -> Cbr-age-1/Cbr-aap-1
- Cbr-age-1/Cbr-aap-1 -> Phosphatidylinositol-3,4,5-trisphosphate (phosphorylation)
- Phosphatidylinositol-3,4,5-trisphosphate -> Cbr-pdk-1/CBG_15618 [PDPK1]
- Cbr-ppfr-4 -> Cbr-let-92
- Cbr-let-92 -| Cbr-unc-51/CBG_24636 [ULK2] (dephosphorylation)
- Cbr-tpa-1 -> Cbr-jnk-1/Cbr-kgb-1
- the complex of Cbr-raga-1 + Cbr-ragc-1 -> the complex of Cbr-daf-15 + Cbr-let-363 + CBG_03961 [MLST8]
- CBG_03961 [MLST8] --- Cbr-let-363
- Cbr-par-4 -> Cbr-aak-1/Cbr-aak-2 (phosphorylation)
- Cbr-aak-1/Cbr-aak-2 -| Cbr-daf-15 (phosphorylation)
- Cbr-daf-15 --- Cbr-let-363
- Cbr-mom-4 -> Cbr-aak-1/Cbr-aak-2 (phosphorylation)
- Cbr-kin-1 -| Cbr-aak-1/Cbr-aak-2; Cbr-unc-51/CBG_24636 [ULK2]; Cbr-atg-13; Cbr-lgg-1/Cbr-lgg-2 (phosphorylation)
- Cbr-itr-1 -| Cbr-bec-1
- Cbr-syx-17 -> Cbr-epg-8
- Cbr-pek-1 -> CBG_22041 [EIF2S1] (phosphorylation)
- CBG_02792 [EIF2AK4] -> CBG_22041 [EIF2S1] (phosphorylation)
- Cbr-dapk-1 -> Cbr-bec-1 (phosphorylation)
- CBG_27412 [HMGB1] -> Cbr-bec-1
- CBG_02750 [PIK3R4] -> Cbr-vps-34
- Cbr-mtm-3 -| 1-Phosphatidyl-1D-myo-inositol 3-phosphate (dephosphorylation)
- 1-Phosphatidyl-1D-myo-inositol 3-phosphate -> CBG_01467 [WIPI1_2]/Cbr-atg-18
- Cbr-atg-7 -> Cbr-lgg-3; Cbr-lgg-1/Cbr-lgg-2
- Cbr-lgg-3 --- Cbr-atg-5
- Cbr-atg-10 -> Cbr-lgg-3
- Cbr-atg-16.2/Cbr-atg-16.1 --- the complex of Cbr-atg-5 + Cbr-lgg-3
- Cbr-rab-33 -> Cbr-atg-16.2/Cbr-atg-16.1
- the complex of Cbr-lgg-3 + Cbr-atg-5 + Cbr-atg-16.2/Cbr-atg-16.1 -> Cbr-atg-3
- the complex of Cbr-lgg-3 + Cbr-atg-5 + Cbr-atg-16.2/Cbr-atg-16.1 -> Cbr-lgg-1/Cbr-lgg-2 (indirect effect)
- Cbr-atg-3 -> Cbr-lgg-1/Cbr-lgg-2
- Cbr-atg-4.2/Cbr-atg-4.1 -> Cbr-lgg-1/Cbr-lgg-2
- Phosphatidylethanolamine --- Cbr-lgg-1/Cbr-lgg-2
- Cbr-lgg-1/Cbr-lgg-2 --- CBG_03484 [WDFY3]
- CBG_03484 [WDFY3] --- CBG_06788 [RP-L40e] group (CBG_06788 [RP-L40e], CBG_12102 [RP-L40e], Cbr-ubq-2, Cbr-ubl-1, CBG_05313 [UBB_C], Cbr-ubq-1)
- Cbr-syx-17 --- Cbr-snap-29
- Cbr-snap-29 --- CBG_10566 [VAMP8]/CBG_22395 [VAMP8]
- Cbr-ykt-6 --- Cbr-snap-29
- Cbr-lgg-1/Cbr-lgg-2 --- Cbr-epg-5; CBG_20680 [PLEKHM1]/CBG_20681 [PLEKHM1]; CBG_03015 [VPS11] group (CBG_03015 [VPS11], Cbr-vps-16, CBG_13485 [VPS18], Cbr-vps-33.1, CBG_04769 [VPS39], Cbr-vps-41); CBG_01545 [GORASP]
- Cbr-epg-5 --- Cbr-rab-7
- CBG_01545 [GORASP] --- Cbr-lmp-1
- CBG_03015 [VPS11] group --- Cbr-rab-7
- CBG_20680 [PLEKHM1]/CBG_20681 [PLEKHM1] --- Cbr-rab-7

Genes
- Cbr-ist-1 (CBG_10979): Protein CBR-IST-1 [K16172]
- Cbr-age-1 (CBG_02868): Protein CBR-AGE-1 [K00922; EC 2.7.1.153]
- Cbr-aap-1 (CBG_10815): Protein CBR-AAP-1 [K02649]
- Cbr-pdk-1 (CBG_08059): Protein CBR-PDK-1 [K06276; EC 2.7.11.1]
- CBG_15618: Protein CBG15618 [K06276; EC 2.7.11.1]
- CBG_00206: Protein CBG00206 [K04456; EC 2.7.11.1]
- Cbr-akt-1 (CBG_09565): Protein CBR-AKT-1 [K04456; EC 2.7.11.1]
- Cbr-let-60 (CBG_06092): Protein CBR-LET-60 [K07827]
- Cbr-ras-2 (CBG_17997): Protein CBR-RAS-2 [K07831]
- Cbr-ras-1 (CBG_20938): Protein CBR-RAS-1 [K07830]
- Cbr-mek-2 (CBG_04190): Protein CBR-MEK-2 [K04368; EC 2.7.12.2]
- Cbr-mpk-1 (CBG_21247): Protein CBR-MPK-1 [K04371; EC 2.7.11.24]
- Cbr-hif-1 (CBG_05540): Protein CBR-HIF-1 [K08268]
- Cbr-dct-1 (CBG_16854): Protein CBR-DCT-1 [K15464]
- Cbr-rheb-1 (CBG_10088): Protein CBR-RHEB-1 [K07208]
- Cbr-daf-15 (CBG_21644): Protein CBR-DAF-15 [K07204]
- Cbr-let-363 (CBG_12850): Protein CBR-LET-363 [K07203; EC 2.7.11.1]
- CBG_03961: Protein CBG03961 [K08266]
- CBG_10201: Protein CBG10201 [K04688; EC 2.7.11.1]
- Cbr-rsks-1 (CBG_13216): Protein CBR-RSKS-1 [K04688; EC 2.7.11.1]
- CBG_16239: Protein CBG16239 [K04688; EC 2.7.11.1]
- CBG_16302: Protein CBG16302 [K04688; EC 2.7.11.1]
- CBG_24789: Protein CBG24789 [K04688; EC 2.7.11.1]
- Cbr-ppfr-4 (CBG_09827): Protein CBR-PPFR-4 [K17606]
- Cbr-let-92 (CBG_06179): Protein CBR-LET-92 [K04382; EC 3.1.3.16]
- Cbr-unc-51 (CBG_24635): Protein CBR-UNC-51 [K08269; EC 2.7.11.1]
- CBG_24636: Protein CBG24636 [K08269; EC 2.7.11.1]
- Cbr-atg-13 (CBG_16674): Protein CBR-ATG-13 [K08331]
- CBG_10567: Protein CBG10567 [K19730]
- CBG_10577: Protein CBG10577 [K19730]
- Cbr-atg-11 (CBG_11026): Protein CBR-ATG-11 [K17589]
- Cbr-atg-2 (CBG_10898): Protein CBR-ATG-2 [K17906]
- CBG_01467: Protein CBG01467 [K17908]
- Cbr-atg-18 (CBG_01469): Protein CBR-ATG-18 [K17908]
- CBG_16529: Protein CBG16529 [K23611]
- CBG_13024: Protein CBG13024 [K23609]
- Cbr-rab-39 (CBG_20230): Protein CBR-RAB-39 [K07925]
- Cbr-rab-1 (CBG_01077): Protein CBR-RAB-1 [K07874]
- Cbr-raga-1 (CBG_02932): Protein CBR-RAGA-1 [K16185]
- Cbr-ragc-1 (CBG_06117): Protein CBR-RAGC-1 [K16186]
- Cbr-par-4 (CBG_05647): Protein CBR-PAR-4 [K07298; EC 2.7.11.1]
- Cbr-aak-1 (CBG_06916): Protein CBR-AAK-1 [K07198; EC 2.7.11.31]
- Cbr-aak-2 (CBG_16249): Protein CBR-AAK-2 [K07198; EC 2.7.11.31]
- Cbr-kin-1 (CBG_19814): Protein CBR-KIN-1 [K04345; EC 2.7.11.11]
- Cbr-tpa-1 (CBG_01645): Protein CBR-TPA-1 [K06068; EC 2.7.11.13]
- Cbr-jnk-1 (CBG_05733): Protein CBR-JNK-1 [K04440; EC 2.7.11.24]
- Cbr-kgb-1 (CBG_13536): Protein CBR-KGB-1 [K04440; EC 2.7.11.24]
- Cbr-bec-1 (CBG_19886): Protein CBR-BEC-1 [K08334]
- CBG_02750: Protein CBG02750 [K08333; EC 2.7.11.1]
- Cbr-vps-34 (CBG_22101): Protein CBR-VPS-34 [K00914; EC 2.7.1.137]
- Cbr-epg-8 (CBG_03832): Protein CBR-EPG-8 [K17889]
- Cbr-epg-3 (CBG_15756): Protein CBR-EPG-3 [K21248]
- Cbr-syx-17 (CBG_12495): Protein CBR-SYX-17 [K08491]
- Cbr-erp-1 (CBG_14288): Protein CBR-ERP-1 [K11248]
- Cbr-mom-4 (CBG_03852): Protein CBR-MOM-4 [K04427; EC 2.7.11.25]
- Cbr-itr-1 (CBG_05938): Protein CBR-ITR-1, isoform b [K04958]
- Cbr-dapk-1 (CBG_08506): Protein CBR-DAPK-1 [K08803; EC 2.7.11.1]
- CBG_27412: Protein CBG27412 [K10802]
- Cbr-pek-1 (CBG_17340): Protein CBR-PEK-1 [K08860; EC 2.7.11.1]
- CBG_02792: Protein CBG02792 [K16196; EC 2.7.11.1]
- CBG_22041: Protein CBG22041 [K03237]
- Cbr-mtm-3 (CBG_09227): Protein CBR-MTM-3 [K18082; EC 3.1.3.48, 3.1.3.64, 3.1.3.95]
- Cbr-lgg-3 (CBG_08998): Protein CBR-LGG-3 [K08336]
- Cbr-atg-5 (CBG_22152): Protein CBR-ATG-5 [K08339]
- Cbr-atg-16.2 (CBG_02663): Protein CBR-ATG-16.2 [K17890]
- Cbr-atg-16.1 (CBG_14468): Protein CBR-ATG-16.1 [K17890]
- Cbr-atg-7 (CBG_06001): Protein CBR-ATG-7 [K08337]
- Cbr-atg-10 (CBG_00514): Protein CBR-ATG-10 [K17888]
- Cbr-atg-3 (CBG_13964): Protein CBR-ATG-3 [K08343]
- Cbr-rab-33 (CBG_18374): Protein CBR-RAB-33 [K07920]
- Cbr-lgg-1 (CBG_02633): Protein CBR-LGG-1 [K08341]
- Cbr-lgg-2 (CBG_05962): Protein CBR-LGG-2 [K10435]
- Cbr-atg-4.2 (CBG_06097): Protein CBR-ATG-4.2 [K08342; EC 3.4.22.-]
- Cbr-atg-4.1 (CBG_19805): Protein CBR-ATG-4.1 [K08342; EC 3.4.22.-]
- CBG_03484: Protein CBG03484 [K22262]
- CBG_06788: Protein CBG06788 [K02927]
- CBG_12102: Protein CBG12102 [K02927]
- Cbr-ubq-2 (CBG_15773): Protein CBR-UBQ-2 [K02927]
- Cbr-ubl-1 (CBG_22466): Protein CBR-UBL-1 [K02977]
- CBG_05313: Protein CBG05313 [K08770]
- Cbr-ubq-1 (CBG_09037): Protein CBR-UBQ-1 [K08770]
- Cbr-snap-29 (CBG_06912): Protein CBR-SNAP-29 [K08509]
- CBG_10566: Protein CBG10566 [K08512]
- CBG_22395: Protein CBG22395 [K08512]
- Cbr-ykt-6 (CBG_15347): Protein CBR-YKT-6 [K08516]
- Cbr-epg-5 (CBG_04313): Protein CBR-EPG-5 [K23883]
- CBG_20680: Protein CBG20680 [K23282]
- CBG_20681: Protein CBG20681 [K23282]
- CBG_03015: Protein CBG03015 [K20179]
- Cbr-vps-16 (CBG_19671): Protein CBR-VPS-16 [K20180]
- CBG_13485: Protein CBG13485 [K20181]
- Cbr-vps-33.1 (CBG_15340): Protein CBR-VPS-33.1 [K20182]
- CBG_04769: Protein CBG04769 [K20183]
- Cbr-vps-41 (CBG_14653): Protein CBR-VPS-41 [K20184]
- CBG_01545: Protein CBG01545 [K26797]
- Cbr-rab-7 (CBG_20853): Protein CBR-RAB-7 [K07897; EC 3.6.5.2]
- Cbr-lmp-1 (CBG_05052): Protein CBR-LMP-1 [K06528]
- Cbr-asp-4 (CBG_05258): Protein CBR-ASP-4 [K01379; EC 3.4.23.5]
- Cbr-asp-3 (CBG_10895): Protein CBR-ASP-3 [K01379; EC 3.4.23.5]
- Cbr-cpl-1 (CBG_22599): Protein CBR-CPL-1 [K01365; EC 3.4.22.15]
- CBG_01102: Protein CBG01102 [K01363; EC 3.4.22.1]
- Cbr-cpr-5 (CBG_01103): Protein CBR-CPR-5 [K01363; EC 3.4.22.1]
- CBG_01104: Protein CBG01104 [K01363; EC 3.4.22.1]
- CBG_06539: Protein CBG06539 [K01363; EC 3.4.22.1]
- CBG_06540: Protein CBG06540 [K01363; EC 3.4.22.1]
- CBG_06541: Protein CBG06541 [K01363; EC 3.4.22.1]
- Cbr-cpr-6 (CBG_10849): Protein CBR-CPR-6 [K01363; EC 3.4.22.1]
- CBG_17499: Protein CBG17499 [K01363; EC 3.4.22.1]
- CBG_17826: Protein CBG17826 [K01363; EC 3.4.22.1]
- CBG_17829: Protein CBG17829 [K01363; EC 3.4.22.1]
- Cbr-cpr-3 (CBG_18635): Protein CBR-CPR-3 [K01363; EC 3.4.22.1]
- CBG_18654: Protein CBG18654 [K01363; EC 3.4.22.1]
- CBG_18657: Protein CBG18657 [K01363; EC 3.4.22.1]
- Cbr-cpr-4 (CBG_18978): Protein CBR-CPR-4 [K01363; EC 3.4.22.1]
- CBG_22436: Protein CBG22436 [K01363; EC 3.4.22.1]
- Cbr-cpr-1 (CBG_23343): Protein CBR-CPR-1 [K01363; EC 3.4.22.1]
- CBG_23351: Protein CBG23351 [K01363; EC 3.4.22.1]
- CBG_24861: Protein CBG24861 [K01363; EC 3.4.22.1]

This pathway is Autophagy - animal - Caenorhabditis briggsae (nematode).
KEGG pathway cbr04140
Class: Cellular Processes > Transport and catabolism

Autophagy (or macroautophagy) is a cellular catabolic pathway involving in protein degradation, organelle turnover, and non-selective breakdown of cytoplasmic components, which is evolutionarily conserved among eukaryotes and exquisitely regulated. This progress initiates with production of the autophagosome, a double-membrane intracellular structure of reticular origin that engulfs cytoplasmic contents and ultimately fuses with lysosomes for cargo degradation. Autophagy is regulated in response to extra- or intracellular stress and signals such as starvation, growth factor deprivation and ER stress. Constitutive level of autophagy plays an important role in cellular homeostasis and maintains quality control of essential cellular components.
